5-phospho-alpha-D-ribose 1-diphosphate biosynthesis in Tianweitania populi

Class: Metabolic intermediate biosynthesis. Proteins placed by automatic annotation (unreviewed entries).

Sub-pathway: 5-phospho-alpha-D-ribose 1-diphosphate from D-ribose 5-phosphate (route I)
Step 1 of 1: ribose-phosphate diphosphokinase (EC 2.7.6.1). Genes: prs (GCM10016234_15220, A0A8J3DTS6)
  D-ribose 5-phosphate + ATP = 5-phospho-alpha-D-ribose 1-diphosphate + AMP + H(+) [RHEA:15609]

Not placed at a step:
Member: phosphopentomutase (EC 5.4.2.7). Genes: deoB (GCM10016234_22210, A0A8J3DRX3)
  2-deoxy-alpha-D-ribose 1-phosphate = 2-deoxy-D-ribose 5-phosphate [RHEA:27658]
  alpha-D-ribose 1-phosphate = D-ribose 5-phosphate [RHEA:18793]
